Organism: Daucus carota
Source: MapMan bin assignment (PLAZA 5.0)

Genes assigned to this bin (1):
- DCAR_027666

MapMan bin: RNA biosynthesis > RNA polymerase II-dependent transcription > transcription elongation > ELONGATOR transcription elongation complex > component ELP1
Identifier: 15.3.5.2.1
Parent bin: RNA biosynthesis > RNA polymerase II-dependent transcription > transcription elongation > ELONGATOR transcription elongation complex
